Pathway: Efferocytosis - Halioxenophilus aromaticivorans
KEGG pathway haro04148
Organism: Halioxenophilus aromaticivorans (Prokaryotes > Bacteria > other Gammaproteobacteria > Halioxenophilus)
Projected from a reference pathway through KEGG orthologs, so not all of it need apply to this organism.
Only part of this genome's gene assignments is listed here.
Class: Cellular Processes > Transport and catabolism

Genes:
- petA (R50071_35590): ubiquinol-cytochrome c reductase iron-sulfur subunit [K00411; EC 7.1.1.8]
